Organism: Rossellomorea marisflavi. Proteins placed by automatic annotation (unreviewed entries).

Sub-pathway: 2-amino-4-hydroxy-6-hydroxymethyl-7,8-dihydropteridine diphosphate from 7,8-dihydroneopterin triphosphate
Step 3 of 4: dihydroneopterin aldolase (EC 4.1.2.25). Genes: AF331_21425 (A0A0M0FYP3)
  7,8-dihydroneopterin = 6-hydroxymethyl-7,8-dihydropterin + glycolaldehyde [RHEA:10540]
Step 4 of 4: 2-amino-4-hydroxy-6-hydroxymethyldihydropteridine diphosphokinase (EC 2.7.6.3). Genes: AF331_21420 (A0A0M0FYT3)
  6-hydroxymethyl-7,8-dihydropterin + ATP = (7,8-dihydropterin-6-yl)methyl diphosphate + AMP + H(+) [RHEA:11412]

Sub-pathway: 7,8-dihydrofolate from 2-amino-4-hydroxy-6-hydroxymethyl-7,8-dihydropteridine diphosphate and 4-aminobenzoate
Step 1 of 2: dihydropteroate synthase (EC 2.5.1.15). Genes: AF331_21430 (A0A0M0FYN5)
  (7,8-dihydropterin-6-yl)methyl diphosphate + 4-aminobenzoate = 7,8-dihydropteroate + diphosphate [RHEA:19949]

Sub-pathway: 5,6,7,8-tetrahydrofolate from 7,8-dihydrofolate
Step 1 of 1: dihydrofolate reductase (EC 1.5.1.3). Genes: AF331_03665 (A0A0M0GQB2)
  (6S)-5,6,7,8-tetrahydrofolate + NADP(+) = 7,8-dihydrofolate + NADPH + H(+) [RHEA:15009]

Pathway: tetrahydrofolate biosynthesis (cofactor biosynthesis) in Rossellomorea marisflavi.
